Pentose phosphate pathway in Colletotrichum musicola

Class: Carbohydrate degradation. Proteins placed by automatic annotation (unreviewed entries).

Sub-pathway: D-ribose 5-phosphate from D-ribulose 5-phosphate (non-oxidative stage)
Step 1 of 1: ribose-5-phosphate isomerase (EC 5.3.1.6). Genes: CMUS01_08785 (A0A8H6NCL8)
  aldehydo-D-ribose 5-phosphate = D-ribulose 5-phosphate [RHEA:14657]

Sub-pathway: D-glyceraldehyde 3-phosphate and beta-D-fructose 6-phosphate from D-ribose 5-phosphate and D-xylulose 5-phosphate (non-oxidative stage)
Step 2 of 3: transaldolase (EC 2.2.1.2). Genes: CMUS01_14208 (A0A8H6J699), CMUS01_07391 (A0A8H6NFV3)
  D-sedoheptulose 7-phosphate + D-glyceraldehyde 3-phosphate = D-erythrose 4-phosphate + beta-D-fructose 6-phosphate [RHEA:17053]

Sub-pathway: D-ribulose 5-phosphate from D-glucose 6-phosphate (oxidative stage)
Step 1 of 3: glucose-6-phosphate dehydrogenase (NADP(+)) (EC 1.1.1.49); glucose-6-phosphate dehydrogenase [NAD(P)(+)] (EC 1.1.1.363). Genes: CMUS01_03508 (A0A8H6NSG5)
  D-glucose 6-phosphate + NADP(+) = 6-phospho-D-glucono-1,5-lactone + NADPH + H(+) [RHEA:15841]
Step 2 of 3: 6-phosphogluconolactonase (EC 3.1.1.31). Genes: CMUS01_06527 (A0A8H6KLI3)
  6-phospho-D-glucono-1,5-lactone + H2O = 6-phospho-D-gluconate + H(+) [RHEA:12556]
Step 3 of 3: phosphogluconate dehydrogenase (NADP(+)-dependent, decarboxylating) (EC 1.1.1.44). Genes: CMUS01_04898 (A0A8H6KVC2)
  6-phospho-D-gluconate + NADP(+) = D-ribulose 5-phosphate + CO2 + NADPH [RHEA:10116]

Sub-pathway: D-xylulose 5-phosphate from D-ribulose 5-phosphate (non-oxidative stage)
Step 1 of 1: ribulose-phosphate 3-epimerase (EC 5.1.3.1). Genes: CMUS01_01392 (A0A8H6U8L0)
  D-ribulose 5-phosphate = D-xylulose 5-phosphate [RHEA:13677]

Not placed at a step:
Other members. Genes: CMUS01_09057 (A0A8H6NBI3)
